MapMan bin: Protein homeostasis > ubiquitin-proteasome system > membrane-associated protein degradation > ER-associated protein degradation (ERAD) > HRD1 E3 ubiquitin ligase complex > adaptor protein component HRD3
Species: Dioscorea dumetorum
Database: MapMan bin assignment (PLAZA 5.0)
Identifier: 19.2.4.2.1.3
Parent bin: Protein homeostasis > ubiquitin-proteasome system > membrane-associated protein degradation > ER-associated protein degradation (ERAD) > HRD1 E3 ubiquitin ligase complex

Genes assigned to this bin (3):
- DDU049G0180
- DDU193G0012
- DDU362G0009
